Amino acid metabolism > biosynthesis > aspartate family > aspartate-derived amino acids
Olea europaea, MapMan bin assignment (PLAZA 5.0)

Identifier: 4.1.2.2
Parent bin: Amino acid metabolism > biosynthesis > aspartate family
Child terms with annotated genes: Amino acid metabolism > biosynthesis > aspartate family > aspartate-derived amino acids > aspartate kinase (2); Amino acid metabolism > biosynthesis > aspartate family > aspartate-derived amino acids > aspartate-semialdehyde dehydrogenase (1); Amino acid metabolism > biosynthesis > aspartate family > aspartate-derived amino acids > lysine (8); Amino acid metabolism > biosynthesis > aspartate family > aspartate-derived amino acids > bifunctional homoserine dehydrogenase and aspartate kinase (3); Amino acid metabolism > biosynthesis > aspartate family > aspartate-derived amino acids > homoserine kinase (1); Amino acid metabolism > biosynthesis > aspartate family > aspartate-derived amino acids > methionine (25); Amino acid metabolism > biosynthesis > aspartate family > aspartate-derived amino acids > threonine (3); Amino acid metabolism > biosynthesis > aspartate family > aspartate-derived amino acids > isoleucine (16)

Amino acid metabolism > biosynthesis > aspartate family > aspartate-derived amino acids > aspartate kinase (2):
- Oeu003420.2
- Oeu035382.1

Amino acid metabolism > biosynthesis > aspartate family > aspartate-derived amino acids > aspartate-semialdehyde dehydrogenase (1):
- Oeu044002.1

Amino acid metabolism > biosynthesis > aspartate family > aspartate-derived amino acids > lysine (8):
Oeu029811.2, Oeu016121.2, Oeu029157.1, Oeu003490.3, Oeu050828.1, Oeu005999.1, Oeu036605.1, Oeu020743.1

Amino acid metabolism > biosynthesis > aspartate family > aspartate-derived amino acids > bifunctional homoserine dehydrogenase and aspartate kinase (3):
Oeu020543.1, Oeu023196.1, Oeu028109.1

Amino acid metabolism > biosynthesis > aspartate family > aspartate-derived amino acids > homoserine kinase (1):
- Oeu005953.1

Amino acid metabolism > biosynthesis > aspartate family > aspartate-derived amino acids > methionine (25):
Oeu048809.1, Oeu039278.1, Oeu020212.1, Oeu029559.1, Oeu029527.5, Oeu023619.1, Oeu033479.1, Oeu002957.1, Oeu043598.1, Oeu003854.1, Oeu013756.1, Oeu044652.1, Oeu016644.1, Oeu063773.2, Oeu000840.3, Oeu035458.1, Oeu003859.1, Oeu055643.1, Oeu024907.2, Oeu017768.1, Oeu064247.1, Oeu017773.1, Oeu005167.1, Oeu053314.1, Oeu051071.1

Amino acid metabolism > biosynthesis > aspartate family > aspartate-derived amino acids > threonine (3):
Oeu007570.1, Oeu058714.2, Oeu051309.1

Amino acid metabolism > biosynthesis > aspartate family > aspartate-derived amino acids > isoleucine (16):
Oeu005003.1 Oeu005531.1 Oeu007580.1 Oeu013350.1 Oeu013351.1 Oeu013384.1 Oeu018541.1 Oeu022336.1 Oeu032706.1 Oeu034725.1 Oeu041373.1 Oeu042771.1 Oeu049789.1 Oeu050308.1 Oeu061536.1 Oeu061810.1
